ADP-L-glycero-beta-D-manno-heptose biosynthesis in Trichloromonas acetexigens

Class: Nucleotide-sugar biosynthesis. Proteins placed by automatic annotation (unreviewed entries).

Sub-pathway: ADP-L-glycero-beta-D-manno-heptose from D-glycero-beta-D-manno-heptose 7-phosphate
Step 1 of 4: D-glycero-beta-D-manno-heptose-7-phosphate kinase (EC 2.7.1.167); D-glycero-beta-D-manno-heptose 1-phosphate adenylyltransferase (EC 2.7.7.70). Genes: hldE (FL622_06020, A0A550JHP7)
  D-glycero-beta-D-manno-heptose 7-phosphate + ATP = D-glycero-beta-D-manno-heptose 1,7-bisphosphate + ADP + H(+) [RHEA:27473]
  D-glycero-beta-D-manno-heptose 1-phosphate + ATP + H(+) = ADP-D-glycero-beta-D-manno-heptose + diphosphate [RHEA:27465]
